FAD biosynthesis in Thermodesulfobacterium geofontis OPF15

Class: Cofactor biosynthesis. Proteins placed by automatic annotation (unreviewed entries).

Sub-pathway: FAD from FMN
Step 1 of 1: FAD synthase (EC 2.7.7.2); riboflavin kinase (EC 2.7.1.26). Genes: TOPB45_0532 (F8C4D1)
  FMN + ATP + H(+) = FAD + diphosphate [RHEA:17237]
  riboflavin + ATP = FMN + ADP + H(+) [RHEA:14357]
